Protein export - Francisella persica
KEGG pathway fper03060
Organism: Francisella persica (Prokaryotes > Bacteria > other Gammaproteobacteria > Francisella)
Projected from a reference pathway through KEGG orthologs, so not all of it need apply to this organism.
Class: Genetic Information Processing > Folding, sorting and degradation

[Genes]
  secY (ACH24_05235): preprotein translocase subunit SecY [K03076]
  ACH24_00200: preprotein translocase subunit SecE [K03073]
  ACH24_06755: preprotein translocase subunit SecG [K03075]
  ACH24_02830: preprotein translocase subunit SecD [K03072]
  ACH24_02825: preprotein translocase subunit SecF [K03074]
  ACH24_02835: preprotein translocase subunit YajC [K03210]
  ACH24_06060: membrane protein [K03217]
  secA (ACH24_03005): preprotein translocase subunit SecA [K03070; EC 7.4.2.8]
  ACH24_00465: preprotein translocase subunit SecB [K03071]
  ACH24_05860: preprotein translocase subunit SecB [K03071]
  ACH24_01955: signal recognition particle [K03106; EC 3.6.5.4]
  ACH24_00120: cell division protein FtsY [K03110]
  ACH24_00655: signal peptidase [K03100; EC 3.4.21.89]
  ACH24_04605: peptidase A8 [K03101; EC 3.4.23.36]
